Organism: Phormidesmis priestleyi ULC007. Proteins placed by automatic annotation (unreviewed entries).

Member: pyruvate, water dikinase (EC 2.7.9.2). Genes: C7B65_19955 (A0A2T1D972), C7B65_17310 (A0A2T1DBE0), C7B65_06905 (A0A2T1DJF5)
  pyruvate + ATP + H2O = phosphoenolpyruvate + AMP + phosphate + 2 H(+) [RHEA:11364]
Member: glucose-6-phosphate isomerase (EC 5.3.1.9). Genes: pgi (C7B65_20185, A0A2T1D8S3)
  alpha-D-glucose 6-phosphate = beta-D-fructose 6-phosphate [RHEA:11816]
Member: triose-phosphate isomerase (EC 5.3.1.1). Genes: tpiA (C7B65_21260, A0A2T1D7Z0)
  D-glyceraldehyde 3-phosphate = dihydroxyacetone phosphate [RHEA:18585]

Pathway: gluconeogenesis (carbohydrate biosynthesis) in Phormidesmis priestleyi ULC007.
